MapMan bin: External stimuli response > pathogen > pattern-triggered immunity (PTI) network > bacterial elicitor response > protein kinase (PCRK)
Species: Saccharum spontaneum
Database: MapMan bin assignment (PLAZA 5.0)
Identifier: 26.9.1.1.3
Parent bin: External stimuli response > pathogen > pattern-triggered immunity (PTI) network > bacterial elicitor response

Genes assigned to this bin (3):
- Sspon.01G0018690-2B
- Sspon.04G0030600-1P
- Sspon.04G0030600-2D
